Naxe
Organism: Mus musculus (translated from human by orthology)
Evidence: text mining, prediction, high-throughput screens or automatic expansion of pathway diagrams; not curated as such by hand
Identifier: Q8K4Z3
Protein name: NAD(P)H-hydrate epimerase

Text-mined or predicted regulation:
- Transcription factors without a cited paper, each regulates transcription of Naxe: E2f4 [ARACNe-GTEx, PAZAR, DoRothEA confidence D]; Ets1, Stat1, Tfap2c [PAZAR, DoRothEA confidence D]; Snapc4 [ReMap, DoRothEA confidence D]